# Chromatin organisation > chromatin structure > DNA wrapping

Organism: Calamus simplicifolius
Source: MapMan bin assignment (PLAZA 5.0)

Chromatin organisation > chromatin structure > DNA wrapping > histone (H2A) (26):
CALSI_Maker00033794, CALSI_Maker00028170, CALSI_Maker00024889, CALSI_Maker00026035, CALSI_Maker00035750, CALSI_Maker00001033, CALSI_Maker00003145, CALSI_Maker00037106, CALSI_Maker00032603, CALSI_Maker00002814, CALSI_Maker00004786, CALSI_Maker00013580, CALSI_Maker00009681, CALSI_Maker00045607, CALSI_Maker00003046, CALSI_Maker00049097, CALSI_Maker00016101, CALSI_Maker00008785, CALSI_Maker00024311, CALSI_Maker00045282, CALSI_Maker00028178, CALSI_Maker00031925, CALSI_Maker00049999, CALSI_Maker00004785, CALSI_Maker00016486,
CALSI_Maker00036766

Chromatin organisation > chromatin structure > DNA wrapping > histone (H2B) (14):
CALSI_Maker00007463, CALSI_Maker00012009, CALSI_Maker00013789, CALSI_Maker00016488, CALSI_Maker00017723, CALSI_Maker00022667, CALSI_Maker00022668, CALSI_Maker00025139, CALSI_Maker00033565, CALSI_Maker00039366, CALSI_Maker00042826, CALSI_Maker00049093, CALSI_Maker00049978, CALSI_Maker00049997

Chromatin organisation > chromatin structure > DNA wrapping > histone (H3) (9):
CALSI_Maker00031259, CALSI_Maker00010578, CALSI_Maker00026205, CALSI_Maker00027181, CALSI_Maker00014505, CALSI_Maker00001693, CALSI_Maker00022370, CALSI_Maker00034333, CALSI_Maker00034361

Chromatin organisation > chromatin structure > DNA wrapping > histone (H4) (15):
CALSI_Maker00001281, CALSI_Maker00002290, CALSI_Maker00007052, CALSI_Maker00007265, CALSI_Maker00016557, CALSI_Maker00023943, CALSI_Maker00029544, CALSI_Maker00029571, CALSI_Maker00030530, CALSI_Maker00030535, CALSI_Maker00034740, CALSI_Maker00034748, CALSI_Maker00034818, CALSI_Maker00038871, CALSI_Maker00039428

Identifier: 12.1.1
Parent bin: Chromatin organisation > chromatin structure
Child terms with annotated genes: Chromatin organisation > chromatin structure > DNA wrapping > histone (H2A) (26); Chromatin organisation > chromatin structure > DNA wrapping > histone (H2B) (14); Chromatin organisation > chromatin structure > DNA wrapping > histone (H3) (9); Chromatin organisation > chromatin structure > DNA wrapping > histone (H4) (15)
